Proline degradation in Thermovibrio ammonificans HB-1

Genome GCF_000185805.1 (Aquificota); 1 of 2 orthologous groups present.

- AdhE, Succinate-semialdehyde dehydrogenase (COG1012; EC 1.2.1.16): THEAM_RS02515 (WP_013537247.1, 477 aa)
  (1) succinate semialdehyde + NADP(+) + H2O = succinate + NADPH + 2 H(+). (2) succinate semialdehyde + NAD(+) + H2O = succinate + NADH + 2 H(+)
Not found in this genome: PutA (COG0506)
